One subsystem of KBase model GCF_001507665.1, a genome-scale metabolic model of Deinococcus actinosclerus: 18 reactions.
The model file names no subsystems; reactions are grouped by the subsystem or pathway that their identifiers have in BiGG, VMH, KEGG or MetaCyc, so a group may be only a fragment of its pathway.

1. (R)-3-Hydroxytetradecanoly-[acyl-carrier-protein]:UDP-N-acetyl-glucosamine 3-O-(3-hydroxytetradecanoyl)transferase, EC 2.3.1.129
   UDP-N-acetylglucosamine + H+ + HMA → UDP-3-O-(beta-hydroxymyristoyl)-N-acetylglucosamine + ACP  (cytosol)

2. UDP-3-O-[(3R)-3-hydroxymyristoyl]-N-acetylglucosamine amidohydrolase, EC 3.5.1.108
   H2O + UDP-3-O-(beta-hydroxymyristoyl)-N-acetylglucosamine → Acetate + UDP-3-O-(beta-hydroxymyristoyl)-D-glucosamine  (cytosol)

3. (3R)-3-hydroxymyristoyl-[acyl-carrier protein]:UDP-3-O-[(3R)-3-hydroxymyristoyl]-alpha-D-glucosamine N-acetyltransferase, EC 2.3.1.191
   UDP-3-O-(beta-hydroxymyristoyl)-D-glucosamine + HMA → UDP-2,3-bis(3-hydroxytetradecanoyl)glucosamine + ACP  (cytosol)

4. UDP-2,3-bis(3-hydroxytetradecanoyl)glucosamine:2,3-bis-(3-hydroxytetradecanoyl)-alpha-D-glucosaminyl-1-phosphate 2,3-bis(3-hydroxytetradecanoyl)-glucosaminyltransferase, EC 2.4.1.182
   UDP-2,3-bis(3-hydroxytetradecanoyl)glucosamine + Lipid X → UDP + Lipid A disaccharide  (cytosol)

5. ATP:2,3,2',3'-tetrakis(3-hydroxytetradecanoyl)-D-glucosaminyl-beta-D-1,6-glucosaminyl-alpha-phosphate 4-O'-phosphotransferase, EC 2.7.1.130
   ATP + Lipid A disaccharide → ADP + H+ + Lipid IV(A)  (cytosol)

6. CMP-3-deoxy-D-manno-oct-2-ulosonate:lipid IVA 3-deoxy-D-manno-oct-2-ulosonate transferase, EC 2.4.99.12
   CMP-KDO + Lipid IV(A) → CMP + H+ + KDO-lipid IV(A)  (cytosol)

7. CMP-3-deoxy-D-manno-oct-2-ulosonate:(KDO)-lipid IVA 3-deoxy-D-manno-oct-2-ulosonate transferase, EC 2.4.99.13
   CMP-KDO + KDO-lipid IV(A) → CMP + H+ + kdo2-lipid iva  (cytosol)

8. Endotoxin Synthesis (lauroyl transferase), EC 2.3.1.-, 2.3.1.241
   kdo2-lipid iva + Dodecanoyl-ACP → Lauroyl-KDO2-lipid IV(A) + ACP  (cytosol)

9. Endotoxin Synthesis (myristoyl transferase), EC 2.3.1.-
   Lauroyl-KDO2-lipid IV(A) + Myristoyl-ACP → kdo2-lipid a + ACP  (cytosol)

10. UDP-2,3-bis[(3R)-3-hydroxymyristoyl]-alpha-D-glucosamine 2,3-bis[(3R)-3-hydroxymyristoyl]-beta-D-glucosaminyl 1-phosphate phosphohydrolase, EC 3.6.1.54
   H2O + UDP-2,3-bis(3-hydroxytetradecanoyl)glucosamine → 2 H+ + UMP + Lipid X  (cytosol)

11. D-glycero-beta-D-manno-heptose-7-phosphate aldose-ketose-isomerase, EC 5.3.1.28
   Sedoheptulose7-phosphate → D-Glycero-D-manno-heptose7-phosphate  (cytosol)

12. ATP:D-glycero-beta-D-manno-heptose 7-phosphate 1-phosphotransferase, EC 2.7.1.167
   ATP + D-Glycero-D-manno-heptose7-phosphate → ADP + H+ + D-Glycero-D-manno-heptose1-7-bisphosphate  (cytosol)

13. D-glycero-beta-D-manno-heptose 1,7-bisphosphate 7-phosphohydrolase, EC 3.1.3.82
   H2O + D-Glycero-D-manno-heptose1-7-bisphosphate → Phosphate + D-Glycero-D-manno-heptose1-phosphate  (cytosol)

14. ATP:D-glycero-beta-D-manno-heptose 1-phosphate adenylyltransferase, EC 2.7.7.70
   ATP + D-Glycero-D-manno-heptose1-phosphate → PPi + ADP-D-glycero-D-manno-heptose  (cytosol)

15. ADP-D-glycero-D-manno-heptose 6-epimerase, EC 5.1.3.20
   ADP-D-glycero-D-manno-heptose → ADP-L-glycero-D-manno-heptose  (cytosol)

16. phosphoenolpyruvate:D-arabinose-5-phosphate C-(1-carboxyvinyl)transferase (phosphate-hydrolysing, 2-carboxy-2-oxoethyl-forming), EC 2.5.1.55, 4.1.2.16
   H2O + Phosphoenolpyruvate + D-Arabinose5-phosphate → Phosphate + 3-Deoxy-D-manno-octulosonate8-phosphate  (cytosol)

17. 3-Deoxy-D-manno-octulosonate-8-phosphate 8-phosphohydrolase, EC 3.1.3.45
   H2O + 3-Deoxy-D-manno-octulosonate8-phosphate → Phosphate + KDO  (cytosol)

18. CTP:3-deoxy-D-manno-octulosonate cytidylyltransferase, EC 2.7.7.38
   CTP + KDO → PPi + H+ + CMP-KDO  (cytosol)

Subsystem: Lipopolysaccharide biosynthesis